MapMan bin: Phytohormone action > signalling peptides > NCRP (non-cysteine-rich-peptide) category > CLE-peptide activity
Species: Aegilops tauschii
Database: MapMan bin assignment (PLAZA 5.0)
Identifier: 11.10.1.10
Parent bin: Phytohormone action > signalling peptides > NCRP (non-cysteine-rich-peptide) category
Child terms with annotated genes: Phytohormone action > signalling peptides > NCRP (non-cysteine-rich-peptide) category > CLE-peptide activity > CLE-precursor polypeptide (27)

Phytohormone action > signalling peptides > NCRP (non-cysteine-rich-peptide) category > CLE-peptide activity > CLE-precursor polypeptide (27):
AET1Gv20099300, AET1Gv20780900, AET1Gv20801700, AET1Gv20944500, AET1Gv20944700, AET1Gv20944800, AET1Gv20944900, AET1Gv20945100, AET1Gv20945300, AET2Gv20753100, AET2Gv20832200, AET2Gv21099800, AET3Gv20073500, AET3Gv20073600, AET3Gv20691600, AET3Gv20691900, AET4Gv20059400, AET4Gv20552500, AET4Gv20765900, AET5Gv20962600, AET5Gv21044800, AET6Gv20618400, AET7Gv20283500, AET7Gv20283600, AET7Gv20283700,
AET7Gv20827900, AET7Gv20828100
